MapMan bin: Chromatin organisation > nucleosome remodeling > CHD chromatin remodeling activities > CHD1-type chromatin remodeling factor (CHR5)
Species: Trochodendron aralioides
Database: MapMan bin assignment (PLAZA 5.0)
Identifier: 12.4.7.1
Parent bin: Chromatin organisation > nucleosome remodeling > CHD chromatin remodeling activities

Genes assigned to this bin (1):
- TAR636G3192
